L-phenylalanine degradation in Pseudidiomarina homiensis

Class: Amino-acid degradation. Proteins placed by automatic annotation (unreviewed entries).

Sub-pathway: acetoacetate and fumarate from L-phenylalanine
Step 1 of 6: phenylalanine 4-monooxygenase (EC 1.14.16.1). Genes: CWI70_03075 (A0A432Y481)
  (6R)-L-erythro-5,6,7,8-tetrahydrobiopterin + L-phenylalanine + O2 = (4aS,6R)-4a-hydroxy-L-erythro-5,6,7,8-tetrahydrobiopterin + L-tyrosine [RHEA:20273]
